Organism: Prolixibacter bellariivorans. Proteins placed by automatic annotation (unreviewed entries).

Sub-pathway: isopentenyl diphosphate from 1-deoxy-D-xylulose 5-phosphate
Step 1 of 6: 1-deoxy-D-xylulose-5-phosphate reductoisomerase (EC 1.1.1.267). Genes: dxr (PbJCM13498_18220, A0A5M4AYI6)
  2-C-methyl-D-erythritol 4-phosphate + NADP(+) = 1-deoxy-D-xylulose 5-phosphate + NADPH + H(+) [RHEA:13717]
Step 2 of 6: 2-C-methyl-D-erythritol 4-phosphate cytidylyltransferase (EC 2.7.7.60). Genes: ispD (PbJCM13498_17100, A0A5M4AZK7)
  2-C-methyl-D-erythritol 4-phosphate + CTP + H(+) = 4-CDP-2-C-methyl-D-erythritol + diphosphate [RHEA:13429]
Step 3 of 6: 4-(cytidine 5'-diphospho)-2-C-methyl-D-erythritol kinase (EC 2.7.1.148). Genes: ispE (PbJCM13498_11420, A0A5M4AWH9)
  4-CDP-2-C-methyl-D-erythritol + ATP = 4-CDP-2-C-methyl-D-erythritol 2-phosphate + ADP + H(+) [RHEA:18437]
Step 4 of 6: 2-C-methyl-D-erythritol 2,4-cyclodiphosphate synthase (EC 4.6.1.12). Genes: ispF (PbJCM13498_21470, A0A5M4AZR3)
  4-CDP-2-C-methyl-D-erythritol 2-phosphate = 2-C-methyl-D-erythritol 2,4-cyclic diphosphate + CMP [RHEA:23864]
Step 5 of 6: (E)-4-hydroxy-3-methylbut-2-enyl-diphosphate synthase (flavodoxin) (EC 1.17.7.3). Genes: ispG (PbJCM13498_17300, A0A5M4AZM8)
  (2E)-4-hydroxy-3-methylbut-2-enyl diphosphate + oxidized [flavodoxin] + H2O + 2 H(+) = 2-C-methyl-D-erythritol 2,4-cyclic diphosphate + reduced [flavodoxin] [RHEA:43604]
Step 6 of 6: 4-hydroxy-3-methylbut-2-enyl diphosphate reductase (EC 1.17.7.4). Genes: ispH (PbJCM13498_10220, A0A5M4AW57)
  dimethylallyl diphosphate + 2 oxidized [2Fe-2S]-[ferredoxin] + H2O = (2E)-4-hydroxy-3-methylbut-2-enyl diphosphate + 2 reduced [2Fe-2S]-[ferredoxin] + 2 H(+) [RHEA:24825]
  isopentenyl diphosphate + 2 oxidized [2Fe-2S]-[ferredoxin] + H2O = (2E)-4-hydroxy-3-methylbut-2-enyl diphosphate + 2 reduced [2Fe-2S]-[ferredoxin] + 2 H(+) [RHEA:24488]

Pathway: isopentenyl diphosphate biosynthesis via DXP pathway (isoprenoid biosynthesis) in Prolixibacter bellariivorans.
